EMBL GEMs Polaribacter irgensii 23 P: Nucleotide Salvage Pathway
Organism: Polaribacter irgensii 23 P
91 reactions and 46 genes.
The model file names no subsystems; reactions are grouped by the subsystem or pathway that their identifiers have in BiGG, VMH, KEGG or MetaCyc, so a group may be only a fragment of its pathway.

1. Adenylate kinase (ADK1), EC 2.7.4.3
   AMP + ATP <=> 2 ADP  (cytosol)
   Genes: WP_004568824.1

2. Adentylate kinase (GTP) (ADK3), EC 2.7.4.4
   AMP + GTP <=> ADP + GDP  (cytosol)
   Genes: WP_004569576.1

3. Ap4A synthetase (AP4AS), EC 2.7.7
   2 ATP + H+ => P1,P4-Bis(5'-adenosyl) tetraphosphate + Diphosphate  (cytosol)
   Genes: WP_004568833.1

4. Ap4A hydrolase (AP4AH), EC 3.6.1.41
   P1,P4-Bis(5'-adenosyl) tetraphosphate + H2O => 2 ADP + 2 H+  (cytosol)
   Genes: WP_004568865.1

5. ATP amine hydrolysis (spontaneous) (ATPHs), EC 3.5.4.18
   ATP + H+ + H2O => ITP + Ammonium  (cytosol)
   Genes: none (spontaneous)

6. Nucleoside-triphosphatase (ITP) (NTP10), EC 3.6.1.5
   H2O + ITP => H+ + IDP + Phosphate  (cytosol)
   Genes: WP_004569145.1

7. Nucleoside triphosphate pyrophosphorylase (itp) (NTPP9), EC 3.6.1.8
   H2O + ITP => H+ + IMP + Diphosphate  (cytosol)
   Genes: WP_004570341.1 or WP_004571074.1

8. 5'-nucleotidase (IMP) (NTD11), EC 3.1.3.5
   H2O + IMP => Inosine + Phosphate  (cytosol)
   Genes: WP_004568898.1 or WP_004570642.1

9. Purine-nucleoside phosphorylase (Inosine) (PUNP5), EC 2.4.2.15
   Inosine + Phosphate <=> Hypoxanthine + Alpha-D-Ribose 1-phosphate  (cytosol)
   Genes: WP_004568858.1

10. Hypoxanthine dehydrogenase (HXAND), EC 1.17.1.4
   H2O + Hypoxanthine + NAD+ => H+ + NADH + Xanthine  (cytosol)
   Genes: WP_004569804.1 or WP_004569805.1 or WP_004570084.1

11. Purine-nucleoside phosphorylase (Xanthosine) (PUNP7), EC 2.4.2.1
   Phosphate + Xanthosine <=> Alpha-D-Ribose 1-phosphate + Xanthine  (cytosol)
   Genes: WP_004568858.1

12. Purine-nucleoside phosphorylase (Adenosine) (PUNP1), EC 2.4.2.1
   Adenosine + Phosphate <=> Adenine + Alpha-D-Ribose 1-phosphate  (cytosol)
   Genes: WP_004568858.1

13. Adenine deaminase (ADD), EC 3.5.4.2
   Adenine + H+ + H2O => Hypoxanthine + Ammonium  (cytosol)
   Genes: WP_004568802.1 or WP_004568926.1

14. Purine-nucleoside phosphorylase (Deoxyinosine) (PUNP6), EC 2.4.2.4
   Deoxyinosine + Phosphate <=> 2-Deoxy-D-ribose 1-phosphate + Hypoxanthine  (cytosol)
   Genes: WP_004568858.1

15. Deoxyuridine phosphorylase (DURIPP), EC 2.4.2.4
   Deoxyuridine + Phosphate <=> 2-Deoxy-D-ribose 1-phosphate + Uracil  (cytosol)
   Genes: WP_004568858.1

16. Purine-nucleoside phosphorylase (Deoxyadenosine) (PUNP2), EC 2.4.2.1
   Deoxyadenosine + Phosphate <=> 2-Deoxy-D-ribose 1-phosphate + Adenine  (cytosol)
   Genes: WP_004568858.1

17. Purine-nucleoside phosphorylase (Deoxyguanosine) (PUNP4), EC 2.4.2.4
   Deoxyguanosine + Phosphate <=> 2-Deoxy-D-ribose 1-phosphate + Guanine  (cytosol)
   Genes: WP_004568858.1

18. Thymidine phosphorylase (TMDPP), EC 2.4.2.4
   Phosphate + Thymidine <=> 2-Deoxy-D-ribose 1-phosphate + Thymine  (cytosol)

19. Guanine deaminase (GUAD), EC 3.5.4.3
   Guanine + H+ + H2O => Ammonium + Xanthine  (cytosol)
   Genes: WP_004571059.1

20. Xanthine dehydrogenase (XAND), EC 1.17.1.4
   H2O + NAD+ + Xanthine => H+ + NADH + Urate  (cytosol)
   Genes: WP_004569804.1 or WP_004569805.1 or WP_004570084.1

21. Purine-nucleoside phosphorylase (Guanosine) (PUNP3), EC 2.4.2.15
   Guanosine + Phosphate <=> Guanine + Alpha-D-Ribose 1-phosphate  (cytosol)
   Genes: WP_004568858.1

22. Uracil phosphoribosyltransferase (UPPRT), EC 2.4.2.9
   5-Phospho-alpha-D-ribose 1-diphosphate + Uracil => Diphosphate + UMP  (cytosol)
   Genes: WP_004569579.1 or WP_004570102.1 or WP_004570562.1

23. 5'-nucleotidase (UMP) (NTD2), EC 3.1.3.5
   H2O + UMP => Phosphate + Uridine  (cytosol)
   Genes: WP_004568762.1 or WP_004568898.1 or WP_004570642.1 or WP_004570643.1

24. Uridine kinase  ATPUridine (URIK1), EC 2.7.1.48
   ATP + Uridine => ADP + H+ + UMP  (cytosol)
   Genes: WP_004569971.1

25. UMP kinase (UMPK), EC 2.7.4.4
   ATP + UMP <=> ADP + UDP  (cytosol)
   Genes: WP_004569691.1 or WP_004571190.1

26. Uridine kinase (GTP:Uridine) (URIK2), EC 2.7.1.48
   GTP + Uridine => GDP + H+ + UMP  (cytosol)
   Genes: WP_004569971.1

27. CMP nucleosidase (CMPN), EC 3.2.2.10
   CMP + H2O => Cytosine + Alpha-D-Ribose 5-phosphate  (cytosol)

28. Cytidylate kinase (CMP) (CYTK1), EC 2.7.4.25
   ATP + CMP <=> ADP + CDP  (cytosol)
   Genes: WP_004571190.1

29. Nucleoside-diphosphate kinase (ATP:CDP) (NDPK3), EC 2.7.4.6
   ATP + CDP <=> ADP + CTP  (cytosol)
   Genes: WP_004570990.1

30. Nucleoside-triphosphatase (CTP) (NTP5), EC 3.6.1.5
   CTP + H2O => CDP + H+ + Phosphate  (cytosol)
   Genes: WP_004569145.1

31. Pyruvate kinase(4) (PYK4), EC 2.7.1.40
   CDP + H+ + Phosphoenolpyruvate => CTP + Pyruvate  (cytosol)
   Genes: WP_004569245.1

32. Nucleoside triphosphate pyrophosphorylase (ctp) (NTPP4), EC 3.6.1.8
   CTP + H2O => CMP + H+ + Diphosphate  (cytosol)
   Genes: WP_004570341.1 or WP_004570836.1

33. Ribonucleoside triphosphate reductase  CTP (RNTR3), EC 1.17.4.2
   CTP + Reduced thioredoxin => DCTP + H2O + Oxidized thioredoxin  (cytosol)
   Genes: WP_004570006.1

34. Nucleoside-diphosphate kinase (ATP:dCDP) (NDPK7), EC 2.7.4.6
   ATP + DCDP <=> ADP + DCTP  (cytosol)
   Genes: WP_004570990.1

35. Nucleoside triphosphate pyrophosphorylase (dctp) (NTPP3), EC 3.6.1.65
   DCTP + H2O => DCMP + H+ + Diphosphate  (cytosol)
   Genes: WP_004570341.1 or WP_004570836.1

36. Cytidylate kinase (dCMP) (CYTK2), EC 2.7.4.25
   ATP + DCMP <=> ADP + DCDP  (cytosol)
   Genes: WP_004571190.1

37. 5'-nucleotidase (dCMP) (NTD3), EC 3.1.3.89
   DCMP + H2O => Deoxycytidine + Phosphate  (cytosol)
   Genes: WP_004568898.1 or WP_004570642.1 or WP_004570643.1

38. Deoxycytidine deaminase (DCYTD), EC 3.5.4.5
   Deoxycytidine + H+ + H2O => Deoxyuridine + Ammonium  (cytosol)
   Genes: WP_004569961.1

39. Deoxyuridine kinase (ATP:Deoxyuridine) (DURIK1), EC 2.7.1.21
   ATP + Deoxyuridine => ADP + DUMP + H+  (cytosol)
   Genes: WP_004569850.1

40. 5'-nucleotidase (dUMP) (NTD1), EC 3.1.3.89
   DUMP + H2O => Deoxyuridine + Phosphate  (cytosol)
   Genes: WP_004568762.1 or WP_004568898.1 or WP_004570642.1 or WP_004570643.1

41. Thymidylate synthase (TMDS), EC 2.1.1.45
   DUMP + 5,10-Methylenetetrahydrofolate => 7,8-Dihydrofolate + DTMP  (cytosol)
   Genes: WP_004568663.1 or WP_004570407.1

42. DTMP kinase (DTMPK), EC 2.7.4.9
   ATP + DTMP <=> ADP + DTDP  (cytosol)

43. Nucleoside-diphosphate kinase (ATP:dTDP) (NDPK4), EC 2.7.4.6
   ATP + DTDP <=> ADP + DTTP  (cytosol)
   Genes: WP_004570990.1

44. Nucleoside triphosphate pyrophosphorylase (dttp) (NTPP7), EC 3.6.1.19
   DTTP + H2O => DTMP + H+ + Diphosphate  (cytosol)
   Genes: WP_004570341.1

45. 5'-nucleotidase (dTMP) (NTD5), EC 3.1.3.89
   DTMP + H2O => Phosphate + Thymidine  (cytosol)
   Genes: WP_004568762.1 or WP_004568898.1 or WP_004570642.1 or WP_004570643.1

46. Thymidine kinase (ATP:thymidine) (TMDK1), EC 2.7.1.21
   ATP + Thymidine => ADP + DTMP + H+  (cytosol)
   Genes: WP_004569850.1

47. Uridylate kinase (dUMP) (URIDK2r), EC 2.7.4.9
   ATP + DUMP <=> ADP + DUDP  (cytosol)
   Genes: WP_004569691.1 or WP_004571190.1

48. Nucleoside-diphosphate kinase (ATP:dUDP) (NDPK6), EC 2.7.4.6
   ATP + DUDP <=> ADP + DUTP  (cytosol)
   Genes: WP_004570990.1

49. DUTP diphosphatase (DUTPDP), EC 3.6.1.23
   DUTP + H2O => DUMP + H+ + Diphosphate  (cytosol)
   Genes: WP_004569400.1 or WP_004570341.1

50. Ribonucleoside-diphosphate reductase (CDP) (RNDR3), EC 1.17.4.1
   CDP + Reduced thioredoxin => DCDP + H2O + Oxidized thioredoxin  (cytosol)
   Genes: WP_004569028.1 or WP_004569284.1

51. Diguanylate cyclase (DGUNC)
   2 GTP => 2 Diphosphate + Cyclic diguanosine monophosphate  (cytosol)
   Genes: WP_004569089.1 or WP_004570003.1 or WP_004570088.1 or WP_004570317.1 or WP_004570485.1

52. GTP amine hydrolysis (spontaneous) (GTPHs)
   GTP + H+ + H2O => Ammonium + XTP  (cytosol)
   Genes: none (spontaneous)

53. Nucleoside triphosphate pyrophosphorylase (xtp) (NTPP11), EC 3.6.1.66
   H2O + XTP => H+ + Diphosphate + Xanthosine 5'-phosphate  (cytosol)
   Genes: WP_004571074.1

54. 5'-nucleotidase (XMP) (NTD10), EC 3.1.3.5
   H2O + Xanthosine 5'-phosphate => Phosphate + Xanthosine  (cytosol)
   Genes: WP_004568898.1 or WP_004570642.1 or WP_004570643.1

55. Linear diguanylate phosphodiesterase (LDGUNPD)
   H2O + 5-Phosphoguanylyl(3->5)guanosine => 2 GMP + H+  (cytosol)

56. Guanylate kinase (GMP:ATP) (GK1), EC 2.7.4.8
   ATP + GMP <=> ADP + GDP  (cytosol)
   Genes: WP_004569576.1

57. 5'-nucleotidase (GMP) (NTD9), EC 3.1.3.5
   GMP + H2O => Guanosine + Phosphate  (cytosol)
   Genes: WP_004568898.1 or WP_004570642.1 or WP_004570643.1

58. Nucleoside-diphosphate kinase (ATP:GDP) (NDPK1), EC 2.7.4.6
   ATP + GDP <=> ADP + GTP  (cytosol)
   Genes: WP_004570990.1

59. Nucleoside-diphosphate kinase (ATP:UDP) (NDPK2), EC 2.7.4.6
   ATP + UDP <=> ADP + UTP  (cytosol)
   Genes: WP_004570990.1

60. Nucleoside triphosphate pyrophosphorylase (utp) (NTPP8), EC 3.6.1.8
   H2O + UTP => H+ + Diphosphate + UMP  (cytosol)
   Genes: WP_004570341.1

61. Ribonucleoside triphosphate reductase  UTP (RNTR4), EC 1.17.4.2
   Reduced thioredoxin + UTP => DUTP + H2O + Oxidized thioredoxin  (cytosol)
   Genes: WP_004570006.1

62. Nicotinate-nucleotide adenylyltransferase (NNATr), EC 2.7.7.18
   ATP + H+ + Nicotinate D-ribonucleotide <=> Deamino-NAD+ + Diphosphate  (cytosol)
   Genes: WP_004569575.1

63. 5'-nucleotidase (UMP) (NTD2pp), EC 3.1.3.5
   H2O + UMP => Phosphate + Uridine  (periplasm)
   Genes: WP_004570642.1

64. 5'-nucleotidase (CMP) (NTD4), EC 3.1.3.91
   CMP + H2O => Cytidine + Phosphate  (cytosol)
   Genes: WP_004568898.1 or WP_004570642.1 or WP_004570643.1

65. Cytidine deaminase (CYTD), EC 3.5.4.5
   Cytidine + H+ + H2O => Ammonium + Uridine  (cytosol)
   Genes: WP_004569961.1

66. ATP:cytidine 5'-phosphotransferase (CYTDK1), EC 2.7.1.48
   ATP + Cytidine => ADP + CMP + H+  (cytosol)
   Genes: WP_004569971.1

67. Cytidine kinase (GTP) (CYTDK2), EC 2.7.1.48
   Cytidine + GTP => CMP + GDP + H+  (cytosol)
   Genes: WP_004569971.1

68. 5'-nucleotidase (AMP) (NTD7), EC 3.1.3.5
   AMP + H2O => Adenosine + Phosphate  (cytosol)
   Genes: WP_004568898.1 or WP_004570642.1 or WP_004570643.1

69. Adenosine kinase (ADNK1), EC 2.7.1.74
   Adenosine + ATP => ADP + AMP + H+  (cytosol)
   Genes: WP_004569168.1 or WP_004570371.1

70. Nucleoside-triphosphatase (GTP) (NTP3), EC 3.6.5.6
   GTP + H2O => GDP + H+ + Phosphate  (cytosol)
   Genes: WP_004569145.1

71. Nucleoside triphosphate pyrophosphorylase (gtp) (NTPP2), EC 3.6.1.8
   GTP + H2O => GMP + H+ + Diphosphate  (cytosol)
   Genes: WP_004570081.1 or WP_004570341.1

72. Nucleoside triphosphate pyrophosphorylase (atp) (NTPP6), EC 3.6.1.8
   ATP + H2O => AMP + H+ + Diphosphate  (cytosol)
   Genes: WP_004570341.1

73. Pyruvate kinase(2) (PYK2), EC 2.7.1.40
   H+ + Phosphoenolpyruvate + UDP => Pyruvate + UTP  (cytosol)
   Genes: WP_004569245.1

74. Pyruvate kinase(3) (PYK3), EC 2.7.1.40
   GDP + H+ + Phosphoenolpyruvate => GTP + Pyruvate  (cytosol)
   Genes: WP_004569245.1

75. Ribonucleoside-diphosphate reductase (ADP) (RNDR1), EC 1.17.4.1
   ADP + Reduced thioredoxin => DADP + H2O + Oxidized thioredoxin  (cytosol)
   Genes: WP_004569028.1 or WP_004569284.1

76. Deoxyadenylate kinase (DADK), EC 2.7.4.3
   ATP + DAMP <=> ADP + DADP  (cytosol)
   Genes: WP_004568824.1 or WP_004570351.1

77. Nucleoside-diphosphate kinase (ATP:dADP) (NDPK8), EC 2.7.4.6
   ATP + DADP <=> ADP + DATP  (cytosol)
   Genes: WP_004570990.1

78. DATP amine hydrolysis (spontaneous) (DATPHs)
   DATP + H+ + H2O => DITP + Ammonium  (cytosol)
   Genes: none (spontaneous)

79. Nucleoside triphosphate pyrophosphorylase (ditp) (NTPP10), EC 3.6.1.66
   DITP + H2O => DIMP + H+ + Diphosphate  (cytosol)
   Genes: WP_004570341.1 or WP_004571074.1

80. 5'-nucleotidase (dIMP) (NTD12)
   DIMP + H2O => Deoxyinosine + Phosphate  (cytosol)

81. Nucleoside triphosphate pyrophosphorylase (datp) (NTPP5), EC 3.6.1.19
   DATP + H2O => DAMP + H+ + Diphosphate  (cytosol)
   Genes: WP_004570341.1

82. 5'-nucleotidase (dAMP) (NTD6), EC 3.1.3.89
   DAMP + H2O => Deoxyadenosine + Phosphate  (cytosol)
   Genes: WP_004568898.1 or WP_004570642.1 or WP_004570643.1

83. Ribonucleoside-diphosphate reductase (GDP) (RNDR2), EC 1.17.4.1
   GDP + Reduced thioredoxin => DGDP + H2O + Oxidized thioredoxin  (cytosol)
   Genes: WP_004569028.1 or WP_004569284.1

84. Deoxyguanylate kinase (dGMP:ATP) (DGK1), EC 2.7.4.8
   ATP + DGMP <=> ADP + DGDP  (cytosol)
   Genes: WP_004569576.1

85. Nucleoside-diphosphate kinase (ATP:dGDP) (NDPK5), EC 2.7.4.6
   ATP + DGDP <=> ADP + DGTP  (cytosol)
   Genes: WP_004570990.1

86. Nucleoside triphosphate pyrophosphorylase (dgtp) (NTPP1), EC 3.6.1.19
   DGTP + H2O => DGMP + H+ + Diphosphate  (cytosol)
   Genes: WP_004570081.1 or WP_004570341.1

87. 5'-nucleotidase (dGMP) (NTD8), EC 3.1.3.89
   DGMP + H2O => Deoxyguanosine + Phosphate  (cytosol)
   Genes: WP_004568898.1 or WP_004570642.1 or WP_004570643.1

88. Nucleoside triphosphate tripolyhydrolase (NTPTP1), EC 3.1.5.1
   DGTP + H2O => Deoxyguanosine + Inorganic triphosphate  (cytosol)
   Genes: WP_004569282.1

89. Ribonucleoside-diphosphate reductase (UDP) (RNDR4), EC 1.17.4.1
   Reduced thioredoxin + UDP => DUDP + H2O + Oxidized thioredoxin  (cytosol)
   Genes: WP_004569028.1 or WP_004569284.1

90. Ribonucleoside triphosphate reductase  ATP (RNTR1), EC 1.17.4.2
   ATP + Reduced thioredoxin => DATP + H2O + Oxidized thioredoxin  (cytosol)
   Genes: WP_004570006.1

91. Ribonucleoside triphosphate reductase  GTP (RNTR2), EC 1.17.4.2
   GTP + Reduced thioredoxin => DGTP + H2O + Oxidized thioredoxin  (cytosol)
   Genes: WP_004570006.1